MapMan bin: Cytoskeleton organisation > microtubular network > Kinesin microtubule-based motor protein activities > motor protein (Kinesin-U)
Species: Capsicum annuum
Database: MapMan bin assignment (PLAZA 5.0)
Identifier: 20.1.3.13
Parent bin: Cytoskeleton organisation > microtubular network > Kinesin microtubule-based motor protein activities

Genes assigned to this bin (3):
- CAN.G170.2
- CAN.G321.63
- CAN.G630.41
